L-alanine degradation via transaminase pathway in Bucco capensis

Class: Amino-acid degradation. Proteins placed by automatic annotation (unreviewed entries).

Sub-pathway: pyruvate from L-alanine
Step 1 of 1: alanine transaminase (EC 2.6.1.2). Genes: Gpt2_0 (BUCCAP_R11783, A0A7K9HWU3), Gpt2_1 (BUCCAP_R08035, A0A7K9I3Z5)
  L-alanine + 2-oxoglutarate = pyruvate + L-glutamate [RHEA:19453]
